Vesicle trafficking > post-Golgi trafficking > vesicle tethering > RAB-GTPase membrane association > RAB-GTPase geranylgeranyltransferase (RGT) complex > subunit alpha
Oryza alta, MapMan bin assignment (PLAZA 5.0)

Identifier: 22.3.4.4.1.1
Parent bin: Vesicle trafficking > post-Golgi trafficking > vesicle tethering > RAB-GTPase membrane association > RAB-GTPase geranylgeranyltransferase (RGT) complex

Genes assigned to this bin (3):
- GWHGAZTO088865
- GWHGAZTO088866
- GWHGAZTO073745
